Ethylene biosynthesis and signaling

Organism: Eucalyptus grandis
Source: Plant Reactome R-EGR-5225808

Inferred computationally, by protein orthology, from the curated rice pathway; names of forms and residue numbers follow that pathway's proteins.

Part of: Hormone signaling, transport, and metabolism
Contains the pathways:
- Ethylene biosynthesis from methionine
- Ethylene mediated signaling

Members (sub-pathways included) (26): EUGRSUZ_C00954, EUGRSUZ_G00391, EUGRSUZ_K00743, EUGRSUZ_K00747, EUGRSUZ_K00749, LOC104414047, LOC104414557, LOC104415288, LOC104415384, LOC104415706, LOC104424713, LOC104424714, LOC104424716, LOC104424717, LOC104424718, LOC104424721, LOC104441437, LOC104445669, LOC104449230, LOC104452607, LOC104452608, LOC104454719, LOC104454900, LOC104454902, LOC104454905, LOC104454907